Pathway: Arginine biosynthesis - Allobosea sp. Tri-49
KEGG pathway boi00220
Organism: Allobosea sp. Tri-49 (Prokaryotes > Bacteria > Alphaproteobacteria > Allobosea)
Derived from the reference map by orthology, which does not show that the pathway is active here.
Class: Metabolism > Amino acid metabolism

Ornithine biosynthesis, glutamate => ornithine (module M00028, complete in this genome)
(1) L-Glutamate => N-Acetyl-L-glutamate. Acetyl-CoA + L-Glutamate <=> CoA + N-Acetyl-L-glutamate (R00259, EC 2.3.1.1). Catalysed by glutamate N-acetyltransferase / amino-acid N-acetyltransferase: BLM15_23575; N-acetylglutamate synthase: BLM15_23515.
(2) N-Acetyl-L-glutamate => N-Acetyl-L-glutamate 5-phosphate. ATP + N-Acetyl-L-glutamate <=> ADP + N-Acetyl-L-glutamate 5-phosphate (R02649, EC 2.7.2.8). Catalysed by acetylglutamate kinase: BLM15_24925.
(3) N-Acetyl-L-glutamate 5-phosphate => N-Acetyl-L-glutamate 5-semialdehyde. N-Acetyl-L-glutamate 5-semialdehyde + Orthophosphate + NADP+ <=> N-Acetyl-L-glutamate 5-phosphate + NADPH + H+ (R03443, EC 1.2.1.38). Catalysed by N-acetyl-gamma-glutamyl-phosphate reductase: BLM15_09195, BLM15_24540.
(4) N-Acetyl-L-glutamate 5-semialdehyde => N-Acetylornithine. N-Acetylornithine + 2-Oxoglutarate <=> N-Acetyl-L-glutamate 5-semialdehyde + L-Glutamate (R02283, EC 2.6.1.11). Catalysed by acetylornithine/N-succinyldiaminopimelate aminotransferase: BLM15_20490.
(5) N-Acetylornithine => L-Ornithine. N-Acetylornithine + H2O <=> Acetate + L-Ornithine (R00669, EC 3.5.1.16). Catalysed by acetylornithine deacetylase: BLM15_15345, BLM15_16940, BLM15_17350, BLM15_20475, BLM15_25815, BLM15_28445. Alternatively: N-Acetylornithine + L-Glutamate <=> L-Ornithine + N-Acetyl-L-glutamate (R02282, EC 2.3.1.35). Catalysed by glutamate N-acetyltransferase / amino-acid N-acetyltransferase: BLM15_23575.

Arginine biosynthesis, ornithine => arginine (module M00844, complete in this genome)
(1) Carbamoyl phosphate + L-Ornithine => L-Citrulline. Carbamoyl phosphate + L-Ornithine <=> Orthophosphate + L-Citrulline (R01398, EC 2.1.3.3). Catalysed by ornithine carbamoyltransferase: BLM15_20485.
(2) L-Citrulline + L-Aspartate => N-(L-Arginino)succinate. ATP + L-Citrulline + L-Aspartate <=> AMP + Diphosphate + N-(L-Arginino)succinate (R01954, EC 6.3.4.5). Catalysed by argininosuccinate synthase: BLM15_16685.
(3) N-(L-Arginino)succinate => L-Arginine + Fumarate. N-(L-Arginino)succinate <=> Fumarate + L-Arginine (R01086, EC 4.3.2.1). Catalysed by argininosuccinate lyase: BLM15_15575, BLM15_22855, BLM15_27105, BLM15_28285.

Ornithine-ammonia cycle (module M00978, partly present)
(1) Ammonia => L-Glutamine. ATP + L-Glutamate + Ammonia <=> ADP + Orthophosphate + L-Glutamine (R00253, EC 6.3.1.2). Catalysed by glutamine synthetase: BLM15_06580.
(2) L-Glutamine => Carbamoyl phosphate. 2 ATP + L-Glutamine + HCO3- + H2O <=> 2 ADP + Orthophosphate + L-Glutamate + Carbamoyl phosphate (R00575, EC 6.3.5.5). Catalysed by carbamoyl-phosphate synthase large subunit: BLM15_00670; carbamoyl-phosphate synthase small subunit: BLM15_00765.
(3) Carbamoyl phosphate => L-Citrulline. Reaction R01398 (BLM15_20485), as in step 1 of module M00844.
(4) L-Citrulline => N-(L-Arginino)succinate. Reaction R01954 (BLM15_16685), as in step 2 of module M00844.
(5) N-(L-Arginino)succinate => L-Arginine. Reaction R01086 (BLM15_15575, BLM15_22855, BLM15_27105, BLM15_28285), as in step 3 of module M00844.
(6) L-Arginine => CO2 + Ammonia. Reaction R13308. No gene is listed for this step.

Further reactions
* N-Acetyl-L-citrulline => L-Citrulline. N-Acetyl-L-citrulline + H2O <=> Acetate + L-Citrulline (R09107, EC 3.5.1.16). Catalysed by acetylornithine deacetylase: BLM15_15345, BLM15_16940, BLM15_17350, BLM15_20475, BLM15_25815, BLM15_28445.
* L-Arginine => L-Ornithine + Urea. L-Arginine + H2O <=> L-Ornithine + Urea (R00551, EC 3.5.3.1). Catalysed by arginase: BLM15_16100, BLM15_29805.
* L-Glutamate <=> Ammonia. L-Glutamate + NAD+ + H2O <=> 2-Oxoglutarate + Ammonia + NADH + H+ (R00243, EC 1.4.1.2). Catalysed by glutamate dehydrogenase: BLM15_21500.
* L-Glutamine => Ammonia. L-Glutamine + H2O <=> L-Glutamate + Ammonia (R00256, EC 3.5.1.2, 6.3.5.5). Catalysed by glutaminase: BLM15_08450; carbamoyl-phosphate synthase large subunit: BLM15_00670; carbamoyl-phosphate synthase small subunit: BLM15_00765; phosphoribosylformylglycinamidine synthase subunit PurQ / glutaminase: BLM15_21745.
* Urea => Ammonia + HCO3-. Urea + 2 H2O <=> HCO3- + 2 Ammonia (R13420, EC 3.5.1.5). Catalysed by urease subunit alpha: BLM15_12320; urease subunit gamma/beta: BLM15_12330.
* 2-Oxoglutarate => L-Glutamate. L-Aspartate + 2-Oxoglutarate <=> Oxaloacetate + L-Glutamate (R00355, EC 2.6.1.1). Catalysed by aspartate aminotransferase: BLM15_13765, BLM15_17605.

Compounds on the reference map, across all species
CO2; Ammonia; L-Glutamate; 2-Oxoglutarate; L-Aspartate; L-Arginine; L-Glutamine; L-Ornithine; Urea; Fumarate; Carbamoyl phosphate; L-Citrulline; N-Acetylornithine; N-Acetyl-L-glutamate; Urea-1-carboxylate; N-Acetyl-L-glutamate 5-semialdehyde; N-(L-Arginino)succinate; N-Acetyl-L-glutamate 5-phosphate; N-Acetyl-L-citrulline; LysW-L-glutamate; LysW-L-glutamyl 5-phosphate; LysW-L-glutamate 5-semialdehyde; LysW-L-ornithine

Modules complete in this genome
* Ornithine biosynthesis, glutamate => ornithine (M00028)
* Arginine biosynthesis, ornithine => arginine (M00844)

Related pathways
* Citrate cycle (TCA cycle); Pyrimidine metabolism; Alanine, aspartate and glutamate metabolism; Arginine and proline metabolism; D-Amino acid metabolism; Nitrogen metabolism
